A KEGG organism pathway
Organism: Peptoclostridium acidaminophilum (Prokaryotes > Bacteria > Clostridia > Peptoclostridium)
Projected from a reference pathway through KEGG orthologs, so not all of it need apply to this organism.

Reaction sequence 1
Step 1: Acetyl-CoA <=> Acetyl phosphate. Acetyl-CoA + Orthophosphate <=> CoA + Acetyl phosphate (R00230, EC 2.3.1.8). Catalysed by phosphate acetyltransferase: pta (EAL2_c10050).
Step 2: Acetyl phosphate <=> Acetate. ATP + Acetate <=> ADP + Acetyl phosphate (R00315, EC 2.7.2.1). Catalysed by acetate kinase: ackA (EAL2_c11850).

Further reactions
* Pyruvate <=> Acetyl-CoA. 2 Reduced ferredoxin + Acetyl-CoA + CO2 + 2 H+ <=> 2 Oxidized ferredoxin + Pyruvate + CoA (R01196, EC 1.2.7.1, 1.2.7.11). Catalysed by pyruvate ferredoxin oxidoreductase alpha subunit: porA (EAL2_808p03840); pyruvate ferredoxin oxidoreductase beta subunit: porB (EAL2_808p03850); pyruvate ferredoxin oxidoreductase delta subunit: EAL2_808p03830; pyruvate ferredoxin oxidoreductase gamma subunit: porC (EAL2_808p03820); 2-oxoglutarate/2-oxoacid ferredoxin oxidoreductase subunit alpha: vorB (EAL2_c18390), korA (EAL2_808p04510), vorB (EAL2_808p05020); 2-oxoglutarate/2-oxoacid ferredoxin oxidoreductase subunit beta: vorA2 (EAL2_c18380), korB (EAL2_808p04530), EAL2_808p04560, vorA2 (EAL2_808p05010); pyruvate-ferredoxin/flavodoxin oxidoreductase: nifJ (EAL2_c01020).
* Pyruvate <=> Acetyl-CoA. Pyruvate + CoA + Oxidized flavodoxin <=> Acetyl-CoA + CO2 + Reduced flavodoxin (R10866, EC 1.2.8.1). Catalysed by pyruvate-ferredoxin/flavodoxin oxidoreductase: nifJ.
* Pyruvate <=> Phosphoenolpyruvate. ATP + Pyruvate + Orthophosphate <=> AMP + Phosphoenolpyruvate + Diphosphate (R00206, EC 2.7.9.1). Catalysed by pyruvate, orthophosphate dikinase: ppdK (EAL2_c21040).
* Pyruvate <=> Phosphoenolpyruvate. ATP + Pyruvate + H2O <=> AMP + Phosphoenolpyruvate + Orthophosphate (R00199, EC 2.7.9.2). Catalysed by pyruvate, water dikinase: ppsA (EAL2_c09920).
* Phosphoenolpyruvate => Pyruvate. ATP + Pyruvate <=> ADP + Phosphoenolpyruvate (R00200, EC 2.7.1.40). Catalysed by pyruvate kinase: pyk (EAL2_c04570).
* Acetyl-CoA + Formate <=> Pyruvate. Acetyl-CoA + Formate <=> CoA + Pyruvate (R00212, EC 2.3.1.54). Catalysed by formate C-acetyltransferase: pfl (EAL2_808p03800).
* (S)-Malate <=> Pyruvate. (S)-Malate + NAD+ <=> Pyruvate + CO2 + NADH + H+ (R00214, EC 1.1.1.38). Catalysed by malate dehydrogenase (oxaloacetate-decarboxylating): ytsJ (EAL2_c18620), ytsJ (EAL2_808p03270).
* Pyruvate => Oxaloacetate. ATP + Pyruvate + HCO3- <=> ADP + Orthophosphate + Oxaloacetate (R00344, EC 6.4.1.1). Catalysed by pyruvate carboxylase: pyc (EAL2_c12470).
* Acetyl-CoA => Malonyl-CoA. ATP + Acetyl-CoA + HCO3- <=> ADP + Orthophosphate + Malonyl-CoA (R00742, EC 6.4.1.2). Catalysed by acetyl-CoA carboxylase, biotin carboxylase subunit: accC (EAL2_c20880); acetyl-CoA carboxylase carboxyl transferase subunit alpha: accA (EAL2_c20860); acetyl-CoA carboxylase carboxyl transferase subunit beta: accD (EAL2_c20870); acetyl-CoA carboxylase biotin carboxyl carrier protein: EAL2_c20890.
* Acetyl-CoA => alpha-Isopropylmalate. alpha-Isopropylmalate + CoA <=> Acetyl-CoA + 3-Methyl-2-oxobutanoic acid + H2O (R01213, EC 2.3.3.13). Catalysed by 2-isopropylmalate synthase: leuA (EAL2_c00790).
* (R)-Lactate => Pyruvate. (R)-Lactate + 2 Ferricytochrome c <=> Pyruvate + 2 Ferrocytochrome c + 2 H+ (R00197, EC 1.1.2.4). Catalysed by D-lactate dehydrogenase (cytochrome): glcD (EAL2_c08190).
* Oxaloacetate <=> Phosphoenolpyruvate. ATP + Oxaloacetate <=> ADP + Phosphoenolpyruvate + CO2 (R00341, EC 4.1.1.49). Catalysed by phosphoenolpyruvate carboxykinase (ATP): EAL2_c16910.
* Phosphoenolpyruvate => Pyruvate. Nucleoside triphosphate + Pyruvate <=> NDP + Phosphoenolpyruvate (R02320, EC 2.7.1.40). Catalysed by pyruvate kinase: pyk.
* Oxaloacetate => Pyruvate. Oxaloacetate + 2 Sodium cation <=> Pyruvate + CO2 + 2 Sodium cation (R12212, EC 7.2.4.2). Catalysed by oxaloacetate decarboxylase (Na+ extruding) subunit alpha: pycB (EAL2_808p06940); carboxybiotin decarboxylase: gcdB (EAL2_808p06910).
* (S)-Malate <=> Fumarate. (S)-Malate <=> Fumarate + H2O (R01082, EC 4.2.1.2). Catalysed by fumarate hydratase subunit alpha: EAL2_c18660; fumarate hydratase subunit beta: fumA (EAL2_c18630).
* Acetaldehyde <=> Acetyl-CoA. Acetaldehyde + CoA + NAD+ <=> Acetyl-CoA + NADH + H+ (R00228, EC 1.2.1.10). Catalysed by acetaldehyde dehydrogenase / alcohol dehydrogenase: adhE (EAL2_c09080).
* Ethanol <=> Acetaldehyde. Ethanol + NAD+ <=> Acetaldehyde + NADH + H+ (R00754, EC 1.1.1.1). Catalysed by acetaldehyde dehydrogenase / alcohol dehydrogenase: adhE.
* (R)-S-Lactoylglutathione => (R)-Lactate. (R)-S-Lactoylglutathione + H2O <=> Glutathione + (R)-Lactate (R01736, EC 3.1.2.6). Catalysed by hydroxyacylglutathione hydrolase: EAL2_808p00330, EAL2_c09780.
* (R)-S-Lactoylglutathione <=> Methylglyoxal. (R)-S-Lactoylglutathione <=> Glutathione + Methylglyoxal (R02530, EC 4.4.1.5). Catalysed by lactoylglutathione lyase: EAL2_c10630.

Compounds on the reference map, across all species
Pyruvate; Acetyl-CoA; Acetate; Oxaloacetate; Succinate; Formate; Thiamin diphosphate; Phosphoenolpyruvate; Malonyl-CoA; Acetaldehyde; Fumarate; (S)-Malate; (S)-Lactate; Acetyl phosphate; (R)-Lactate; Acetoacetyl-CoA; (S)-Lactaldehyde; Ethanol; Methylglyoxal; (R)-Lactaldehyde; (R)-2-Hydroxybutane-1,2,4-tricarboxylate; (R)-2-Ethylmalate; alpha-Isopropylmalate; Acetylenedicarboxylate; (R)-S-Lactoylglutathione; 2-Hydroxyethylenedicarboxylate; 2-(alpha-Hydroxyethyl)thiamine diphosphate; Acetyl adenylate; 2-Propylmalate; Enzyme N6-(lipoyl)lysine; Enzyme N6-(dihydrolipoyl)lysine; [Dihydrolipoyllysine-residue acetyltransferase] S-acetyldihydrolipoyllysine

This pathway is Pyruvate metabolism - Peptoclostridium acidaminophilum.
KEGG pathway eac00620
Class: Metabolism > Carbohydrate metabolism

Modules complete in this genome
* Phosphate acetyltransferase-acetate kinase pathway, acetyl-CoA => acetate (M00579)
* Pyruvate oxidation, pyruvate => acetyl-CoA (M00307)

Related pathways
* Glycolysis / Gluconeogenesis; Citrate cycle (TCA cycle); Fatty acid biosynthesis; Alanine, aspartate and glutamate metabolism; Glycine, serine and threonine metabolism; Valine, leucine and isoleucine biosynthesis; Lysine biosynthesis; Glyoxylate and dicarboxylate metabolism; Propanoate metabolism; Butanoate metabolism; Nicotinate and nicotinamide metabolism
